Organism: Ignatzschineria rhizosphaerae HR5S32, genome GCF_022655595.1 (Gammaproteobacteria); 14 of 16 orthologous groups of one pathway present.

- GltA, Citrate synthase (COG0372; EC 2.3.3.16): MMG00_RS11460 (WP_242148430.1, 383 aa), MMG00_RS11615 (WP_242148504.1, 425 aa)
  oxaloacetate + acetyl-CoA + H2O = citrate + CoA + H(+)
- AcnA, Aconitase A (COG1048; EC 4.2.1.3): MMG00_RS04835 (WP_242152182.1, 891 aa)
  citrate = D-threo-isocitrate
- Icd, Isocitrate dehydrogenase (COG0538; EC 1.1.1.42): MMG00_RS11385 (WP_242148402.1, 417 aa)
  D-threo-isocitrate + NADP(+) = 2-oxoglutarate + CO2 + NADPH
- IcdM, Isocitrate dehydrogenase (COG2838; EC 1.1.1.42): MMG00_RS06110 (WP_242152881.1, 737 aa)
  D-threo-isocitrate + NADP(+) = 2-oxoglutarate + CO2 + NADPH
- LeuB, Isocitrate dehydrogenase (COG0473; EC 1.1.1.42): MMG00_RS03350 (WP_242151385.1, 363 aa), MMG00_RS03710 (WP_242151574.1, 356 aa)
  D-threo-isocitrate + NADP(+) = 2-oxoglutarate + CO2 + NADPH
- SucA, 2-oxoglutarate dehydrogenase complex, dehydrogenase (E1) component (COG0567; EC 1.2.4.2): MMG00_RS10060 (WP_242147933.1, 947 aa)
  N(6)-[(R)-lipoyl]-L-lysyl-[protein] + 2-oxoglutarate + H(+) = N(6)-[(R)-S(8)-succinyldihydrolipoyl]-L-lysyl-[protein] + CO2
- SucD, Succinyl-CoA synthetase, alpha subunit (COG0074; EC 6.2.1.5): MMG00_RS06870 (WP_242146748.1, 509 aa)
  succinate + ATP + CoA = succinyl-CoA + ADP + phosphate
- SdhA, Succinate dehydrogenase, flavoprotein subunit (COG1053; EC 1.3.5.1): MMG00_RS03465 (WP_242151446.1, 599 aa), MMG00_RS05005 (WP_242152284.1, 600 aa)
  a quinone + succinate = fumarate + a quinol
- SdhB/FrdB, Succinate dehydrogenase, Fe-S protein subunit (COG0479; EC 1.3.5.1): MMG00_RS05000 (WP_242152280.1, 258 aa)
  a quinone + succinate = fumarate + a quinol
- TtdA, Fumarate hydratase class I, N-terminal domain (COG1951; EC 4.2.1.2): MMG00_RS03485 (WP_242151459.1, 280 aa)
  (S)-malate = fumarate + H2O
- FumA, Fumarate hydratase class I, C-terminal domain (COG1838; EC 4.2.1.2): MMG00_RS03490 (WP_242151462.1, 176 aa)
  (S)-malate = fumarate + H2O
- FumC, Fumarase hydratase, class II (COG0114; EC 4.2.1.2): MMG00_RS05095 (WP_242152339.1, 465 aa)
  (S)-malate = fumarate + H2O
- Mdh, Malate dehydrogenase (COG0039; EC 1.1.1.37): MMG00_RS01240 (WP_242150245.1, 326 aa)
  (S)-malate + NAD(+) = oxaloacetate + NADH + H(+)
- AllD, Malate dehydrogenase (COG2055; EC 1.1.1.37): MMG00_RS00100 (WP_242149692.1, 336 aa)
  (S)-malate + NAD(+) = oxaloacetate + NADH + H(+)
Not found in this genome: AcnB (COG1049), SucC (COG0045)

Pathway or system: TCA cycle.
